Arginine and proline metabolism - Sphingomonas koreensis
KEGG pathway skr00330
Organism: Sphingomonas koreensis (Prokaryotes > Bacteria > Alphaproteobacteria > Sphingomonas)
Derived from the reference map by orthology, which does not show that the pathway is active here.
Class: Metabolism > Amino acid metabolism

Proline biosynthesis, glutamate => proline (module M00015, complete in this genome)
1) L-Glutamate => L-Glutamyl 5-phosphate. ATP + L-Glutamate <=> ADP + L-Glutamyl 5-phosphate (R00239, EC 2.7.2.11). Catalysed by glutamate 5-kinase: BRX40_18955.
2) L-Glutamyl 5-phosphate => L-Glutamate 5-semialdehyde. L-Glutamate 5-semialdehyde + Orthophosphate + NADP+ <=> L-Glutamyl 5-phosphate + NADPH + H+ (R03313, EC 1.2.1.41). Catalysed by glutamate-5-semialdehyde dehydrogenase: BRX40_04990.
3) L-Glutamate 5-semialdehyde <=> (S)-1-Pyrroline-5-carboxylate. L-Glutamate 5-semialdehyde <=> (S)-1-Pyrroline-5-carboxylate + H2O (R03314). Non-enzymatic.
4) (S)-1-Pyrroline-5-carboxylate <=> L-Proline. L-Proline + NADP+ <=> (S)-1-Pyrroline-5-carboxylate + NADPH + H+ (R01251, EC 1.5.1.2). Catalysed by pyrroline-5-carboxylate reductase: BRX40_17595, BRX40_19870.

Proline degradation, proline => glutamate (module M00970, complete in this genome)
1) L-Proline => (S)-1-Pyrroline-5-carboxylate. L-Proline + Quinone <=> (S)-1-Pyrroline-5-carboxylate + Hydroquinone (R01253, EC 1.5.5.2). Catalysed by RHH-type transcriptional regulator, proline utilization regulon repressor / proline dehydrogenase / delta 1-pyrroline-5-carboxylate dehydrogenase: putA (BRX40_16785).
2) (S)-1-Pyrroline-5-carboxylate <=> L-Glutamate 5-semialdehyde. L-Glutamate 5-semialdehyde <=> (S)-1-Pyrroline-5-carboxylate + H2O (R03314). Non-enzymatic.
3) L-Glutamate 5-semialdehyde => L-Glutamate. L-Glutamate 5-semialdehyde + NADP+ + H2O <=> L-Glutamate + NADPH + H+ (R13148, EC 1.2.1.88). Catalysed by RHH-type transcriptional regulator, proline utilization regulon repressor / proline dehydrogenase / delta 1-pyrroline-5-carboxylate dehydrogenase: putA.

Arginine succinyltransferase pathway, arginine => glutamate (module M00879, partly present)
1) L-Arginine => N2-Succinyl-L-arginine. Succinyl-CoA + L-Arginine <=> CoA + N2-Succinyl-L-arginine (R00832, EC 2.3.1.109). Catalysed by arginine N-succinyltransferase: BRX40_16435.
2) N2-Succinyl-L-arginine => N2-Succinyl-L-ornithine. N2-Succinyl-L-arginine + 2 H2O <=> N2-Succinyl-L-ornithine + CO2 + 2 Ammonia (R04189, EC 3.5.3.23). Catalysed by succinylarginine dihydrolase: BRX40_16440.
3) N2-Succinyl-L-ornithine => N-Succinyl-L-glutamate 5-semialdehyde. Reaction R04217. No gene is listed for this step.
4) N-Succinyl-L-glutamate 5-semialdehyde => N-Succinyl-L-glutamate. N-Succinyl-L-glutamate 5-semialdehyde + NAD+ + H2O <=> N-Succinyl-L-glutamate + NADH + H+ (R05049, EC 1.2.1.71). Catalysed by succinylglutamic semialdehyde dehydrogenase: BRX40_07640, BRX40_15750.
5) N-Succinyl-L-glutamate => L-Glutamate. Reaction R00411. No gene is listed for this step.

GABA biosynthesis, eukaryotes, putrescine => GABA (module M00135, partly present)
1) Putrescine => N-Acetylputrescine. Reaction R01156. No gene is listed for this step.
2) N-Acetylputrescine => N4-Acetylaminobutanal. N-Acetylputrescine + H2O + Oxygen <=> N4-Acetylaminobutanal + Ammonia + Hydrogen peroxide (R04025, EC 1.4.3.4). Catalysed by monoamine oxidase: BRX40_04175.
3) N4-Acetylaminobutanal => 4-Acetamidobutanoate. N4-Acetylaminobutanal + NAD+ + H2O <=> 4-Acetamidobutanoate + NADH + H+ (R05050, EC 1.2.1.3). Catalysed by aldehyde dehydrogenase (NAD+): BRX40_00095, BRX40_19620.
4) 4-Acetamidobutanoate => 4-Aminobutanoate. Reaction R01987. No gene is listed for this step.

Further reactions
- (S)-1-Pyrroline-5-carboxylate <=> L-Proline. L-Proline + NAD+ <=> (S)-1-Pyrroline-5-carboxylate + NADH + H+ (R01248, EC 1.5.1.2). Catalysed by pyrroline-5-carboxylate reductase: BRX40_17595, BRX40_19870.
- L-Ornithine => Putrescine. L-Ornithine <=> Putrescine + CO2 (R00670, EC 4.1.1.17). Catalysed by ornithine decarboxylase: BRX40_17870.
- 4-Guanidinobutanamide => 4-Guanidinobutanoate. 4-Guanidinobutanamide + H2O <=> 4-Guanidinobutanoate + Ammonia (R03180, EC 3.5.1.4). Catalysed by amidase: BRX40_07035, BRX40_10640, BRX40_17880.
- Agmatine => N-Carbamoylputrescine. Agmatine + H2O <=> N-Carbamoylputrescine + Ammonia (R01416, EC 3.5.3.12). Catalysed by agmatine deiminase: BRX40_02690.
- N-Carbamoylputrescine => Putrescine. N-Carbamoylputrescine + H2O <=> Putrescine + CO2 + Ammonia (R01152, EC 3.5.1.53). Catalysed by N-carbamoylputrescine amidase: BRX40_02680.
- 4-Aminobutyraldehyde => 4-Aminobutanoate. 4-Aminobutyraldehyde + NADP+ + H2O <=> 4-Aminobutanoate + NADPH + H+ (R01986, EC 1.2.1.3). Catalysed by aldehyde dehydrogenase (NAD+): BRX40_00095, BRX40_19620.
- 4-Aminobutyraldehyde => 4-Aminobutanoate. 4-Aminobutyraldehyde + NAD+ + H2O <=> 4-Aminobutanoate + NADH + H+ (R02549, EC 1.2.1.3). Catalysed by aldehyde dehydrogenase (NAD+): BRX40_00095, BRX40_19620.
- Agmatine => N1-[(S)-3-amino-3-carboxypropyl]agmatine. N1-[(S)-3-amino-3-carboxypropyl]agmatine + NADP+ + H2O <=> Agmatine + L-Aspartate 4-semialdehyde + NADPH + H+ (R13291, EC 1.5.1.55). Catalysed by carboxyaminopropylagmatine dehydrogenase: BRX40_15050.
- N1-[(S)-3-amino-3-carboxypropyl]agmatine => N1-(3-Aminopropyl)agmatine. N1-[(S)-3-amino-3-carboxypropyl]agmatine <=> N1-(3-Aminopropyl)agmatine + CO2 (R13284, EC 4.1.1.127). Catalysed by carboxyaminopropylagmatine decarboxylase: BRX40_15045.
- Creatinine <=> Creatine. Creatinine + H2O <=> Creatine (R01884, EC 3.5.2.10). Catalysed by creatinine amidohydrolase: BRX40_06765.
- L-Glutamate 5-semialdehyde => L-Glutamate. L-Glutamate 5-semialdehyde + NAD+ + H2O <=> L-Glutamate + NADH + H+ (R00245, EC 1.2.1.88). Catalysed by RHH-type transcriptional regulator, proline utilization regulon repressor / proline dehydrogenase / delta 1-pyrroline-5-carboxylate dehydrogenase: putA.
- (S)-1-Pyrroline-5-carboxylate => L-Glutamate. (S)-1-Pyrroline-5-carboxylate + NAD+ + 2 H2O <=> L-Glutamate + NADH + H+ (R00707, EC 1.2.1.88). Catalysed by RHH-type transcriptional regulator, proline utilization regulon repressor / proline dehydrogenase / delta 1-pyrroline-5-carboxylate dehydrogenase: putA.
- L-Proline => Hydroxyproline. L-Proline + 2-Oxoglutarate + Oxygen <=> Hydroxyproline + Succinate + CO2 (R01252, EC 1.14.11.2). Catalysed by prolyl 4-hydroxylase: BRX40_13955, BRX40_16175.
- L-1-Pyrroline-3-hydroxy-5-carboxylate => Hydroxyproline. Hydroxyproline + NAD+ <=> L-1-Pyrroline-3-hydroxy-5-carboxylate + NADH + H+ (R03291, EC 1.5.1.2). Catalysed by pyrroline-5-carboxylate reductase: BRX40_17595, BRX40_19870.
- L-1-Pyrroline-3-hydroxy-5-carboxylate => Hydroxyproline. Hydroxyproline + NADP+ <=> L-1-Pyrroline-3-hydroxy-5-carboxylate + NADPH + H+ (R03293, EC 1.5.1.2). Catalysed by pyrroline-5-carboxylate reductase: BRX40_17595, BRX40_19870.
- L-4-Hydroxyglutamate semialdehyde => L-erythro-4-Hydroxyglutamate. L-erythro-4-Hydroxyglutamate + NADH + H+ <=> L-4-Hydroxyglutamate semialdehyde + NAD+ + H2O (R05051, EC 1.2.1.88). Catalysed by RHH-type transcriptional regulator, proline utilization regulon repressor / proline dehydrogenase / delta 1-pyrroline-5-carboxylate dehydrogenase: putA.
- L-erythro-4-Hydroxyglutamate => (4R)-4-Hydroxy-2-oxoglutarate. L-erythro-4-Hydroxyglutamate + 2-Oxoglutarate <=> (4R)-4-Hydroxy-2-oxoglutarate + L-Glutamate (R05052, EC 2.6.1.1). Catalysed by aspartate aminotransferase: BRX40_03810; aspartate aminotransferase: BRX40_06680.
- L-1-Pyrroline-3-hydroxy-5-carboxylate => L-erythro-4-Hydroxyglutamate. L-1-Pyrroline-3-hydroxy-5-carboxylate + NAD+ + 2 H2O <=> L-erythro-4-Hydroxyglutamate + NADH + H+ (R04444, EC 1.2.1.88). Catalysed by RHH-type transcriptional regulator, proline utilization regulon repressor / proline dehydrogenase / delta 1-pyrroline-5-carboxylate dehydrogenase: putA.
- L-1-Pyrroline-3-hydroxy-5-carboxylate => L-erythro-4-Hydroxyglutamate. L-1-Pyrroline-3-hydroxy-5-carboxylate + NADP+ + 2 H2O <=> L-erythro-4-Hydroxyglutamate + NADPH + H+ (R04445, EC 1.2.1.88). Catalysed by RHH-type transcriptional regulator, proline utilization regulon repressor / proline dehydrogenase / delta 1-pyrroline-5-carboxylate dehydrogenase: putA.
- Peptide => L-Proline. Peptide + H2O <=> L-Proline + Peptide (R00135, EC 3.4.11.5). Catalysed by proline iminopeptidase: BRX40_04880.

Modules complete in this genome
- Proline biosynthesis, glutamate => proline (M00015)
- Proline degradation, proline => glutamate (M00970)
